# Cytoskeleton organisation > nuclear dynamics > nuclear movement

Organism: Oryza brachyantha
Source: MapMan bin assignment (PLAZA 5.0)

Cytoskeleton organisation > nuclear dynamics > nuclear movement > SUN-WIP cytoskeleton-nucleoskeleton-linker complex (5):
LOC102718643 OB01G20770 OB05G18760 OB08G26320 OB09G20720

Cytoskeleton organisation > nuclear dynamics > nuclear movement > myosin-SUN-WIP adaptor (WIT) (2):
LOC102704934, OB05G17450

Identifier: 20.4.2
Parent bin: Cytoskeleton organisation > nuclear dynamics
Child terms with annotated genes: Cytoskeleton organisation > nuclear dynamics > nuclear movement > SUN-WIP cytoskeleton-nucleoskeleton-linker complex (5); Cytoskeleton organisation > nuclear dynamics > nuclear movement > myosin-SUN-WIP adaptor (WIT) (2)
